Sphingolipid metabolism - Mugil cephalus (flathead mullet)
KEGG pathway mcep00600
Organism: Mugil cephalus (flathead mullet) (Eukaryotes > Animals > Fishes > other Teleostei)
Projected from a reference pathway through KEGG orthologs, so not all of it need apply to this organism.
Class: Metabolism > Lipid metabolism

[Sphingosine biosynthesis (module M00099, complete in this genome)]
1. Palmitoyl-CoA => 3-Dehydrosphinganine. Palmitoyl-CoA + L-Serine <=> 3-Dehydrosphinganine + CoA + CO2 (R01281, EC 2.3.1.50). Catalysed by serine palmitoyltransferase: sptlc1 (124996535), sptlc2b (124998855), sptlc3 (125018664), 125023895.
2. 3-Dehydrosphinganine => Sphinganine. Sphinganine + NADP+ <=> 3-Dehydrosphinganine + NADPH + H+ (R02978, EC 1.1.1.102). Catalysed by 3-dehydrosphinganine reductase: kdsr (125010407).
3. Sphinganine => Dihydroceramide. Acyl-CoA + Sphinganine <=> CoA + Dihydroceramide (R06517, EC 2.3.1.291, 2.3.1.297, 2.3.1.298, 2.3.1.299). Catalysed by sphingoid base N-stearoyltransferase: cers1 (125009404); sphingoid base N-palmitoyltransferase: cers5 (125007024), 125017914, cers6 (125018172); very-long-chain ceramide synthase: 125009687, 125010781, cers2b (125016682), cers2a (125019418); very-long-chain ceramide synthase / ultra-long-chain ceramide synthase: cers3a (125005721), cers3b (125014337).
4. Dihydroceramide => N-Acylsphingosine. Dihydroceramide + 2 Ferrocytochrome b5 + Oxygen + 2 H+ <=> N-Acylsphingosine + 2 Ferricytochrome b5 + 2 H2O (R06519, EC 1.14.19.17). Catalysed by sphingolipid 4-desaturase/C4-monooxygenase: degs1 (125018714), degs2 (125023384).
5. N-Acylsphingosine => Sphingosine. N-Acylsphingosine + H2O <=> Fatty acid + Sphingosine (R01494, EC 3.5.1.23). Catalysed by alkaline ceramidase: acer2 (125003831), acer1 (125008818); acid ceramidase: asah1b (125001284); neutral ceramidase: asah2 (125022387).

[Lactosylceramide biosynthesis (module M00066, complete in this genome)]
1. N-Acylsphingosine => Glucosylceramide. UDP-glucose + N-Acylsphingosine <=> UDP + Glucosylceramide (R01497, EC 2.4.1.80). Catalysed by ceramide glucosyltransferase: ugcg (124996667).
2. Glucosylceramide => Lactosylceramide. Glucosylceramide + UDP-alpha-D-galactose <=> Lactosylceramide + UDP (R03354, EC 2.4.1.274). Catalysed by beta-1,4-galactosyltransferase 6: b4galt6 (125009674); beta-1,4-galactosyltransferase 5: b4galt5 (125023939).

[Sulfoglycolipids biosynthesis, ceramide/1-alkyl-2-acylglycerol => sulfatide/seminolipid (module M00067, complete in this genome)]
1. N-Acylsphingosine => Galactosylceramide. UDP-alpha-D-galactose + N-Acylsphingosine <=> UDP + Galactosylceramide (R01500, EC 2.4.1.47). Catalysed by ceramide galactosyltransferase: ugt8 (125004193).
2. Galactosylceramide => Sulfatide. 3'-Phosphoadenylyl sulfate + Galactosylceramide <=> Adenosine 3',5'-bisphosphate + Sulfatide (R04017, EC 2.8.2.11). Catalysed by galactosylceramide sulfotransferase: 124998167, 125004509.
3. New starting compound: 1-Alkyl-2-acylglycerol => Galactosyl-1-alkyl-2-acylglycerol. 1-Alkyl-2-acylglycerol + UDP-alpha-D-galactose <=> Galactosyl-1-alkyl-2-acylglycerol + UDP (R10804, EC 2.4.1.47). Catalysed by ceramide galactosyltransferase: ugt8.
4. Galactosyl-1-alkyl-2-acylglycerol => Seminolipid. 3'-Phosphoadenylyl sulfate + Galactosyl-1-alkyl-2-acylglycerol <=> Adenosine 3',5'-bisphosphate + Seminolipid (R10805, EC 2.8.2.11). Catalysed by galactosylceramide sulfotransferase: 124998167, 125004509.

[Further reactions]
Sphingosine 1-phosphate => Ethanolamine phosphate. Sphingosine 1-phosphate <=> Ethanolamine phosphate + Hexadecenal (R06516, EC 4.1.2.27). Catalysed by sphinganine-1-phosphate aldolase: sgpl1 (125018407).
Dihydroceramide => Sphinganine. Dihydroceramide + H2O <=> Fatty acid + Sphinganine (R06518, EC 3.5.1.23). Catalysed by dihydroceramidase: acer3 (125021721); acid ceramidase: asah1b; neutral ceramidase: asah2.
Sphinganine 1-phosphate => Ethanolamine phosphate. Sphinganine 1-phosphate <=> Ethanolamine phosphate + Hexadecanal (R02464, EC 4.1.2.27). Catalysed by sphinganine-1-phosphate aldolase: sgpl1.
Sphinganine 1-phosphate => Sphinganine. Sphinganine 1-phosphate + H2O <=> Sphinganine + Orthophosphate (R06520, EC 3.1.3.4). Catalysed by phospholipid phosphatase: plpp1a (124996782), ppap2d (124998018), 125003683, plpp3 (125008954), plpp2b (125009657), 125010463, 125012757, 125024253; sphingosine-1-phosphate phosphatase 1: 124999119, sgpp1b (125023490); sphingosine-1-phosphate phosphotase 2: sgpp2 (125013098).
Phytoceramide => Phytosphingosine. Phytoceramide + H2O <=> Fatty acid + Phytosphingosine (R06528, EC 3.5.1.23). Catalysed by acid ceramidase: asah1b; neutral ceramidase: asah2.
N-Acylsphingosine => Ceramide 1-phosphate. ATP + N-Acylsphingosine <=> ADP + Ceramide 1-phosphate (R01495, EC 2.7.1.138). Catalysed by ceramide kinase: cerk (125000337), 125015017, zgc:158263 (125015291).
Ceramide 1-phosphate => N-Acylsphingosine. Ceramide 1-phosphate + H2O <=> N-Acylsphingosine + Orthophosphate (R06522, EC 3.1.3.4). Catalysed by phospholipid phosphatase: plpp1a, ppap2d, 125003683, plpp3, plpp2b, 125010463, 125012757, 125024253; sphingosine-1-phosphate phosphatase 1: 124999119, sgpp1b; sphingosine-1-phosphate phosphotase 2: sgpp2.
Galactosylceramide => N-Acylsphingosine. Galactosylceramide + H2O <=> D-Galactose + N-Acylsphingosine (R03617, EC 3.2.1.46). Catalysed by galactosylceramidase: galcb (125023998).
Sphingomyelin => N-Acylsphingosine. Sphingomyelin + H2O <=> N-Acylsphingosine + Choline phosphate (R02541, EC 3.1.4.12). Catalysed by sphingomyelin phosphodiesterase: smpd1 (125021725); sphingomyelin phosphodiesterase 2: smpd2b (125006181); sphingomyelin phosphodiesterase 3: smpd3 (125015306), smpd5 (125016464); ectonucleotide pyrophosphatase/phosphodiesterase family member 7: 124997924, zgc:153896 (125015997), 125022847.
N-Acylsphingosine <=> Sphingomyelin. N-Acylsphingosine + Phosphatidylcholine <=> Sphingomyelin + 1,2-Diacyl-sn-glycerol (R08969, EC 2.7.8.27). Catalysed by sphingomyelin synthase / ceramide phosphoethanolamine synthase / phosphatidylethanolamine phospholipase C: sgms2a (124999781), sgms2b (125009461), 125018822.
N-Acylsphingosine => Ceramide phosphoethanolamine. Phosphatidylethanolamine + N-Acylsphingosine <=> Ceramide phosphoethanolamine + 1,2-Diacyl-sn-glycerol (R13541, EC 2.7.8.48). Catalysed by sphingomyelin synthase / ceramide phosphoethanolamine synthase / phosphatidylethanolamine phospholipase C: sgms2a, sgms2b, 125018822; ceramide phosphoethanolamine synthase / phosphatidylethanolamine phospholipase C: 125018750, samd8a (125022976).
Digalactosylceramide => Galactosylceramide. Digalactosylceramide + H2O <=> Galactosylceramide + D-Galactose (R04019, EC 3.2.1.22). Catalysed by alpha-galactosidase: gla (125007891).
Sulfatide => Galactosylceramide. Sulfatide + H2O <=> Galactosylceramide + Sulfate (R04856, EC 3.1.6.8). Catalysed by arylsulfatase A: arsa (125014537).
Digalactosylceramide => Digalactosylceramide sulfate. 3'-Phosphoadenylyl sulfate + Digalactosylceramide <=> Adenosine 3',5'-bisphosphate + Digalactosylceramide sulfate (R05105, EC 2.8.2.11). Catalysed by galactosylceramide sulfotransferase: 124998167, 125004509.
Sphingosine => N-Acylsphingosine. Acyl-CoA + Sphingosine <=> CoA + N-Acylsphingosine (R01496, EC 2.3.1.291, 2.3.1.297, 2.3.1.298, 2.3.1.299). Catalysed by sphingoid base N-stearoyltransferase: cers1; sphingoid base N-palmitoyltransferase: cers5, 125017914, cers6; very-long-chain ceramide synthase: 125009687, 125010781, cers2b, cers2a; very-long-chain ceramide synthase / ultra-long-chain ceramide synthase: cers3a, cers3b.
Sphingosine => Psychosine. UDP-alpha-D-galactose + Sphingosine <=> UDP + Psychosine (R01928, EC 2.4.1.47). Catalysed by ceramide galactosyltransferase: ugt8.
Psychosine => Sphingosine. Psychosine + H2O <=> D-Galactose + Sphingosine (R13179, EC 3.2.1.46). Catalysed by galactosylceramidase: galcb.
Glucosylceramide => N-Acylsphingosine. Glucosylceramide + H2O <=> D-Glucose + N-Acylsphingosine (R01498, EC 3.2.1.45). Catalysed by glucosylceramidase: gba1 (125017064); non-lysosomal glucosylceramidase: gba2 (125013620).
Lactosylceramide => Glucosylceramide. Lactosylceramide + H2O <=> Glucosylceramide + D-Galactose (R03355, EC 3.2.1.23). Catalysed by beta-galactosidase: glb1 (125004802).
Lactosylceramide => Lactosylceramide sulfate. 3'-Phosphoadenylyl sulfate + Lactosylceramide <=> Adenosine 3',5'-bisphosphate + Lactosylceramide sulfate (R12960, EC 2.8.2.11). Catalysed by galactosylceramide sulfotransferase: 124998167, 125004509.
Lactosylceramide sulfate => Lactosylceramide. Lactosylceramide sulfate + H2O <=> Lactosylceramide + Sulfate (R12961, EC 3.1.6.8). Catalysed by arylsulfatase A: arsa.
Lactosylceramide sulfate => Gangliotriaosylceramide-II3 sulfate. UDP-N-acetyl-D-galactosamine + Lactosylceramide sulfate <=> UDP + Gangliotriaosylceramide-II3 sulfate (R12962, EC 2.4.1.92). Catalysed by (N-Acetylneuraminyl)-galactosylglucosylceramide N-acetylgalactosaminyltransferase: b4galnt1a (124996938), b4galnt1b (125007198).
Gangliotriaosylceramide-II3 sulfate => Lactosylceramide sulfate. Gangliotriaosylceramide-II3 sulfate + H2O <=> Lactosylceramide sulfate + N-Acetyl-D-galactosamine (R12963, EC 3.2.1.52). Catalysed by hexosaminidase: hexb (124997030), hexa (125015411).
Sphingosine 1-phosphate => Sphingosine. Sphingosine 1-phosphate + H2O <=> Sphingosine + Orthophosphate (R06521, EC 3.1.3.4). Catalysed by phospholipid phosphatase: plpp1a, ppap2d, 125003683, plpp3, plpp2b, 125010463, 125012757, 125024253; sphingosine-1-phosphate phosphatase 1: 124999119, sgpp1b; sphingosine-1-phosphate phosphotase 2: sgpp2.
GM4 => Galactosylceramide. Galactosylceramide + N-Acetylneuraminate <=> GM4 + H2O (R04018, EC 3.2.1.18). Catalysed by sialidase-1: neu1 (125020571); sialidase-2/3/4: neu4 (125013159), neu3.1 (125020964).
Globoside => alpha-D-Galactosyl-(1->4)-beta-D-galactosyl-(1->4)-beta-D-glucosyl-(1<->1)-ceramide. alpha-D-Galactosyl-(1->4)-beta-D-galactosyl-(1->4)-beta-D-glucosyl-(1<->1)-ceramide + N-Acetyl-D-galactosamine <=> Globoside + H2O (R04184, EC 3.2.1.52). Catalysed by hexosaminidase: hexb, hexa.
alpha-D-Galactosyl-(1->4)-beta-D-galactosyl-(1->4)-beta-D-glucosyl-(1<->1)-ceramide => Lactosylceramide. alpha-D-Galactosyl-(1->4)-beta-D-galactosyl-(1->4)-beta-D-glucosyl-(1<->1)-ceramide + H2O <=> D-Galactose + Lactosylceramide (R03618, EC 3.2.1.22). Catalysed by alpha-galactosidase: gla.
D-Galactosyl-N-acetyl-D-galactosaminyl-(N-acetylneuraminyl)-D-galactosyl-D-glucosylceramide => N-Acetyl-D-galactosaminyl-(N-acetylneuraminyl)-D-galactosyl-D-glucosylceramide. D-Galactosyl-N-acetyl-D-galactosaminyl-(N-acetylneuraminyl)-D-galactosyl-D-glucosylceramide + H2O <=> N-Acetyl-D-galactosaminyl-(N-acetylneuraminyl)-D-galactosyl-D-glucosylceramide + D-Galactose (R04633, EC 3.2.1.23). Catalysed by beta-galactosidase: glb1.
N-Acetyl-D-galactosaminyl-(N-acetylneuraminyl)-D-galactosyl-D-glucosylceramide => GM3. N-Acetyl-D-galactosaminyl-(N-acetylneuraminyl)-D-galactosyl-D-glucosylceramide + H2O <=> GM3 + N-Acetyl-D-galactosamine (R04586, EC 3.2.1.52). Catalysed by hexosaminidase: hexb, hexa.
GM3 => Lactosylceramide. Lactosylceramide + N-Acetylneuraminate <=> GM3 + H2O (R03491, EC 3.2.1.18). Catalysed by sialidase-1: neu1; sialidase-2/3/4: neu4, neu3.1.
GA1 => GA2. GA1 + H2O <=> GA2 + D-Galactose (R05112, EC 3.2.1.23). Catalysed by beta-galactosidase: glb1.
GA2 => Lactosylceramide. GA2 + H2O <=> Lactosylceramide + N-Acetyl-D-galactosamine (R03492, EC 3.2.1.52). Catalysed by hexosaminidase: hexb, hexa.
D-Glucosylsphingosine => Sphingosine. D-Glucosylsphingosine + H2O <=> D-Glucose + Sphingosine (R13178, EC 3.2.1.45). Catalysed by glucosylceramidase: gba1; non-lysosomal glucosylceramidase: gba2.

[Other genes on the map]
sftpba (124996497): prosaposin [K12382]
sftpbb (125012169): surfactant protein Bb isoform X1 [K12382]
psap (125018674): prosaposin isoform X1 [K12382]
gm2a (125008150): ganglioside GM2 activator [K12383]

[Modules complete in this genome]
Lactosylceramide biosynthesis (M00066)
Sphingosine biosynthesis (M00099)
Sulfoglycolipids biosynthesis, ceramide/1-alkyl-2-acylglycerol => sulfatide/seminolipid (M00067)
Ceramide biosynthesis (M00094)
